Sterol Biosynthesis in Lactobacillus rennini DSM 20253
Subsystem of EMBL GEMs Lactobacillus rennini DSM 20253, a genome-scale metabolic model of Lactobacillus rennini DSM 20253. It holds 6 reactions and 3 genes.
The model file names no subsystems; reactions are grouped by the subsystem or pathway that their identifiers have in BiGG, VMH, KEGG or MetaCyc, so a group may be only a fragment of its pathway.

reaction | equation | compartment | EC | gene rule | PMID
Mevalonate kinase  atp | ATP + R Mevalonate -> ADP + H+ + R 5 Phosphomevalonate | cytosol | 2.7.1.36 | WP_057873686.1 | -
Phosphomevalonate kinase | ATP + R 5 Phosphomevalonate -> ADP + R 5 Diphosphomevalonate | cytosol | 2.7.4.2 | WP_057873688.1 | -
Diphosphomevalonate decarboxylase | ATP + R 5 Diphosphomevalonate -> ADP + CO2 + Isopentenyl diphosphate + Phosphate | cytosol | 4.1.1.33 | WP_057873687.1 | -
Mevalonate kinase  ctp | CTP + R Mevalonate -> CDP + H+ + R 5 Phosphomevalonate | cytosol | 2.7.1.36 | WP_057873686.1 | -
Mevalonate kinase  gtp | GTP + R Mevalonate -> GDP + H+ + R 5 Phosphomevalonate | cytosol | 2.7.1.36 | WP_057873686.1 | -
Mevalonate kinase  utp | UTP + R Mevalonate -> H+ + UDP + R 5 Phosphomevalonate | cytosol | 2.7.1.36 | WP_057873686.1 | -